# RNA biosynthesis > RNA polymerase III-dependent transcription

Organism: Triticum aestivum
Source: MapMan bin assignment (PLAZA 5.0)

RNA biosynthesis > RNA polymerase III-dependent transcription > TATA-box-binding protein (TBP) (8):
LOC123110157, LOC123095622, LOC123090582, LOC123119191, LOC123117809, LOC123102038, LOC123087351, TBP1

RNA biosynthesis > RNA polymerase III-dependent transcription > transcription factor (TFIIIa) (4):
- LOC123106942 (transcription factor IIIA)
- LOC123180142 (transcription factor IIIA)
- LOC123188412 (transcription factor IIIA)
- LOC123143194 (transcription factor IIIA)

RNA biosynthesis > RNA polymerase III-dependent transcription > TFIIIb transcription factor complex (15):
- LOC123060356 (transcription factor IIIB 60 kDa subunit)
- LOC123061116 (uncharacterized LOC123061116)
- LOC123068885 (transcription factor IIIB 60 kDa subunit)
- LOC123077408 (transcription factor IIIB 60 kDa subunit)
- LOC123091364 (transcription factor IIIB 60 kDa subunit)
- LOC123103871 (transcription factor IIIB 90 kDa subunit)
- LOC123112095 (transcription factor IIIB 90 kDa subunit)
- LOC123121627 (transcription factor IIIB 60 kDa subunit-like)
- LOC123128563 (transcription factor TFIIIB component B'' homolog)
- LOC123138209 (protein SHORT ROOT IN SALT MEDIUM 1)
- LOC123138430 (transcription factor TFIIIB component B'')
- LOC123145681 (transcription factor TFIIIB component B'')
- LOC123182488 (uncharacterized LOC123182488)
- LOC123183045 (transcription factor IIIB 60 kDa subunit)
- TraesCS1A03G0949500

RNA biosynthesis > RNA polymerase III-dependent transcription > TFIIIc transcription factor complex (23):
- LOC123046045 (general transcription factor 3C polypeptide 6)
- LOC123137555 (uncharacterized LOC123137555)
- LOC123066744 (general transcription factor 3C polypeptide 5)
- LOC123148919 (uncharacterized LOC123148919)
- LOC123104989 (general transcription factor 3C polypeptide 3)
- LOC123127812 (uncharacterized LOC123127812)
- LOC123127493 (zinc finger transcription factor YY1)
- LOC123127695 (uncharacterized LOC123127695)
- LOC123182947 (general transcription factor 3C polypeptide 5)
- TraesCS3D03G1029000
- LOC123072329 (general transcription factor 3C polypeptide 6)
- LOC123189820 (general transcription factor 3C polypeptide 6)
- LOC123144586 (zinc finger transcription factor YY1)
- LOC123103591 (zinc finger transcription factor YY1)
- LOC123183308 (uncharacterized LOC123183308)
- LOC123122792 (general transcription factor 3C polypeptide 3)
- TraesCS3A03G1096400
- LOC123144895 (uncharacterized LOC123144895)
- LOC123185671 (zinc finger transcription factor YY1)
- LOC123179867 (zinc finger transcription factor YY1)
- LOC123113279 (general transcription factor 3C polypeptide 3)
- LOC123070026 (uncharacterized LOC123070026)
- LOC123053926 (uncharacterized LOC123053926)

RNA biosynthesis > RNA polymerase III-dependent transcription > TFIIIe transcription factor complex (11):
LOC123040999, LOC123052115, LOC123061884, LOC123070579, LOC123078982, LOC123161360, LOC123165531, LOC123185001, TraesCS1B03G0249300, TraesCS7A03G0915400, TraesCS7A03G0915700

RNA biosynthesis > RNA polymerase III-dependent transcription > TFIIIf transcription factor heterodimer (14):
LOC123062906, LOC123071772, LOC123091067, LOC123091069, LOC123096081, LOC123113539, LOC123128905, LOC123134949, LOC123147886, LOC123159532, LOC123165063, LOC123180569, LOC123191762, TraesCS3D03G0877000

RNA biosynthesis > RNA polymerase III-dependent transcription > regulatory protein (MAF1) (2):
LOC123060010, LOC123068481

Identifier: 15.4
Parent bin: RNA biosynthesis
Child terms with annotated genes: RNA biosynthesis > RNA polymerase III-dependent transcription > TATA-box-binding protein (TBP) (8); RNA biosynthesis > RNA polymerase III-dependent transcription > transcription factor (TFIIIa) (4); RNA biosynthesis > RNA polymerase III-dependent transcription > TFIIIb transcription factor complex (15); RNA biosynthesis > RNA polymerase III-dependent transcription > TFIIIc transcription factor complex (23); RNA biosynthesis > RNA polymerase III-dependent transcription > TFIIIe transcription factor complex (11); RNA biosynthesis > RNA polymerase III-dependent transcription > TFIIIf transcription factor heterodimer (14); RNA biosynthesis > RNA polymerase III-dependent transcription > regulatory protein (MAF1) (2)
